N(7)-methylguanine-tRNA biosynthesis in Brugia malayi

Class: tRNA modification. Proteins placed by automatic annotation (unreviewed entries).

Other members. Genes: bma-wdr-4 (Bm7219, A0A0K0JRE0)
